Methylglyoxal degradation in Primorskyibacter flagellatus

Class: Secondary metabolite metabolism. Proteins placed by automatic annotation (unreviewed entries).

Sub-pathway: (R)-lactate from methylglyoxal
Step 2 of 2: hydroxyacylglutathione hydrolase (EC 3.1.2.6). Genes: gloB (SAMN06295998_103344, A0A1W2AWP2)
  an S-(2-hydroxyacyl)glutathione + H2O = a 2-hydroxy carboxylate + glutathione + H(+) [RHEA:21864]
